FAD biosynthesis in Acer yangbiense

Class: Cofactor biosynthesis. Proteins placed by automatic annotation (unreviewed entries).

Other members. Genes: EZV62_018168 (A0A5C7HJB5)
